MapMan bin: Lipid metabolism > glycerolipid biosynthesis > phosphatidylglycerol > phosphatidylglycerophosphate phosphatase (PGPP)
Species: Lotus japonicus
Database: MapMan bin assignment (PLAZA 5.0)
Identifier: 5.2.7.3
Parent bin: Lipid metabolism > glycerolipid biosynthesis > phosphatidylglycerol

Genes assigned to this bin (1):
- Lj6g0012077
